A KEGG organism pathway
Organism: Leishmania panamensis (Eukaryotes > Protists > Euglenozoa > Kinetoplasts)
Derived from the reference map by orthology, which does not show that the pathway is active here.
Only part of this genome's gene assignments is listed here.

Genes:
* LPMP_010810: beta tubulin-like protein [K07375]
* ACT (LPMP_041190): actin, other eukaryote [K10355]
* LPMP_300360: kinesin, putative [K10396; EC 5.6.1.3]
* LPMP_190230: C-terminal motor kinesin, putative [K10406]
* LPMP_241010: dynein light chain, putative [K10411]
* LPMP_190830: dynein light chain, putative [K10418]
* LPMP_282260: Dynein light chain LC6, flagellar outer arm, putative [K10418]
* LPMP_181010: dynein light chain 2B, cytoplasmic, putative [K10419]
* LPMP_321130: dynein, putative [K11143]
* LPMP_271620: hypothetical protein [K24722]

Name of this pathway: Motor proteins - Leishmania panamensis
KEGG pathway lpan04814
Class: Cellular Processes > Cell motility
